Organism: Chenopodium quinoa
Source: MapMan bin assignment (MapMan store resource 546)

Genes assigned to this bin (6):
aur62007980-ra, aur62017945-ra, aur62003635-ra, aur62003160-ra, aur62021478-ra, aur62010968-ra

MapMan bin: Vesicle trafficking > anterograde trafficking > vacuolar protein sorting > regulatory protein (COV1)
Identifier: 22.1.4.3
Parent bin: Vesicle trafficking > anterograde trafficking > vacuolar protein sorting
